Pathway: Monobactam biosynthesis - Acinetobacter defluvii
KEGG pathway adv00261
Organism: Acinetobacter defluvii (Prokaryotes > Bacteria > other Gammaproteobacteria > Acinetobacter)
The steps and any description are KEGG's general ones. This genome's genes are matched to them by orthology.
Class: Metabolism > Biosynthesis of other secondary metabolites

[Reactions]
L-Aspartate => 4-Phospho-L-aspartate. ATP + L-Aspartate <=> ADP + 4-Phospho-L-aspartate (R00480, EC 2.7.2.4). Catalysed by aspartate kinase: DJ533_07975.
Sulfate => Adenylyl sulfate. ATP + Sulfate <=> Diphosphate + Adenylyl sulfate (R00529, EC 2.7.7.4). Catalysed by sulfate adenylyltransferase subunit 1: cysN (DJ533_06860); sulfate adenylyltransferase subunit 2: cysD (DJ533_06855).
Pyruvate + L-Aspartate 4-semialdehyde => (2S,4S)-4-Hydroxy-2,3,4,5-tetrahydrodipicolinate. L-Aspartate 4-semialdehyde + Pyruvate <=> (2S,4S)-4-Hydroxy-2,3,4,5-tetrahydrodipicolinate + H2O (R10147, EC 4.3.3.7). Catalysed by 4-hydroxy-tetrahydrodipicolinate synthase: DJ533_02805.
(2S,4S)-4-Hydroxy-2,3,4,5-tetrahydrodipicolinate => 2,3,4,5-Tetrahydrodipicolinate. 2,3,4,5-Tetrahydrodipicolinate + NAD+ + H2O <=> (2S,4S)-4-Hydroxy-2,3,4,5-tetrahydrodipicolinate + NADH + H+ (R04198, EC 1.17.1.8). Catalysed by 4-hydroxy-tetrahydrodipicolinate reductase: dapB (DJ533_02715).
(2S,4S)-4-Hydroxy-2,3,4,5-tetrahydrodipicolinate => 2,3,4,5-Tetrahydrodipicolinate. 2,3,4,5-Tetrahydrodipicolinate + NADP+ + H2O <=> (2S,4S)-4-Hydroxy-2,3,4,5-tetrahydrodipicolinate + NADPH + H+ (R04199, EC 1.17.1.8). Catalysed by 4-hydroxy-tetrahydrodipicolinate reductase: dapB.
(S)-4-Hydroxymandelate => 4-Hydroxyphenylglyoxylate. (S)-4-Hydroxymandelate + Oxygen <=> 4-Hydroxyphenylglyoxylate + Hydrogen peroxide (R06633, EC 1.1.3.46). Catalysed by 4-hydroxymandelate oxidase: DJ533_16435.

[Other genes on the map]
asd (DJ533_16730): aspartate-semialdehyde dehydrogenase [K00133; EC 1.2.1.11]
